Ethanolamine degradation in Thermincola carboxydiphila JR

Class: Amine and polyamine degradation. Proteins placed by automatic annotation (unreviewed entries).

Member: ethanolamine ammonia-lyase (EC 4.3.1.7). Genes: eutB (TherJR_0034, D5X8F1), eutC (TherJR_0035, D5X8F2)
  ethanolamine = acetaldehyde + NH4(+) [RHEA:15313]
